Protoheme biosynthesis in Leptospira meyeri

Class: Porphyrin-containing compound metabolism. Proteins placed by automatic annotation (unreviewed entries).

Sub-pathway: protoheme from protoporphyrin-IX
Step 1 of 1: protoporphyrin ferrochelatase (EC 4.98.1.1); coproporphyrin ferrochelatase (EC 4.99.1.9). Genes: hemH (CLV96_1066, A0A4R8MS89)
  heme b + 2 H(+) = protoporphyrin IX + Fe(2+) [RHEA:22584]
  Fe-coproporphyrin III + 2 H(+) = coproporphyrin III + Fe(2+) [RHEA:49572]
